Pathway: Pinene, camphor and geraniol degradation - Aquitalea sp. USM4
KEGG pathway aqs00907
Organism: Aquitalea sp. USM4 (Prokaryotes > Bacteria > Betaproteobacteria > Aquitalea)
The steps and any description are KEGG's general ones. This genome's genes are matched to them by orthology.
Class: Metabolism > Metabolism of terpenoids and polyketides

Reactions
  3-Hydroxy-3-(4-methylpent-3-en-1-yl)glutaryl-CoA => 7-Methyl-3-oxo-6-octenoyl-CoA. 3-Hydroxy-3-(4-methylpent-3-en-1-yl)glutaryl-CoA <=> 7-Methyl-3-oxo-6-octenoyl-CoA + Acetate (R08090, EC 4.1.3.4). Catalysed by hydroxymethylglutaryl-CoA lyase: DKK66_01730.
  7-Methyl-3-oxo-6-octenoyl-CoA => 5-Methylhex-4-enoyl-CoA. 7-Methyl-3-oxo-6-octenoyl-CoA + CoA <=> 5-Methylhex-4-enoyl-CoA + Acetyl-CoA (R08091, EC 2.3.1.16). Catalysed by acetyl-CoA acyltransferase: DKK66_00085.
  5-Methyl-3-oxo-4-hexenoyl-CoA => 3-Methylcrotonyl-CoA. 5-Methyl-3-oxo-4-hexenoyl-CoA + CoA <=> 3-Methylcrotonyl-CoA + Acetyl-CoA (R08095, EC 2.3.1.16). Catalysed by acetyl-CoA acyltransferase: DKK66_00085.

Compounds on the reference map, across all species
Acetyl-CoA; 2-Methylpropanoyl-CoA; (+)-Camphor; (-)-Camphor; 3-(4-Methylpent-3-en-1-yl)pent-2-enedioyl-CoA; Geranial; Geraniol; Geranoyl-CoA; alpha-Pinene-oxide; 5-Oxo-1,2-campholide; (+)-Bornane-2,5-dione; 3-Methylcrotonyl-CoA; (+)-exo-5-Hydroxycamphor; (Z)-2-Methyl-5-isopropylhexa-2,5-dienal; 3-Hydroxy-3-(4-methylpent-3-en-1-yl)glutaryl-CoA; [(1R)-2,2,3-Trimethyl-5-oxocyclopent-3-enyl]acetyl-CoA; cis-Citral; (R)-(+)-Citronellal; beta-Citronellol; Nerol; alpha-Pinene; Pinocarvone; (S)-(-)-Citronellal; (-)-Citronellol; Myrtenol; Myrtenal; Myrtenic acid; Pinocarveol; trans-2-Methyl-5-isopropylhexa-2,5-dienal; trans-2-Methyl-5-isopropylhexa-2,5-dienoic acid; cis-2-Methyl-5-isopropylhexa-2,5-dienoic acid; trans-2-Methyl-5-isopropylhexa-2,5-dienoyl-CoA; cis-2-Methyl-5-isopropylhexa-2,5-dienoyl-CoA; 3-Hydroxy-2,6-dimethyl-5-methylene-heptanoyl-CoA; 2,6-Dimethyl-5-methylene-3-oxo-heptanoyl-CoA; 3-Isopropylbut-3-enoyl-CoA; 3-Isopropyl-3-butenoic acid; Geranic acid; Citronellate; Citronellyl-CoA; trans-Geranyl-CoA; 7-Methyl-3-oxo-6-octenoyl-CoA; (2E)-5-Methylhexa-2,4-dienoyl-CoA; 3-Hydroxy-5-methylhex-4-enoyl-CoA; 5-Methylhex-4-enoyl-CoA; 5-Methyl-3-oxo-4-hexenoyl-CoA; [(1R)-2,2,3-Trimethyl-5-oxocyclopent-3-enyl]acetate; Bornane-2,6-dione; [(2R)-3,3,4-Trimethyl-6-oxo-3,6-dihydro-1H-pyran-2-yl]acetyl-CoA; (+)-6-exo-Hydroxycamphor; (+)-6-endo-Hydroxycamphor; [(1S)-4-Hydroxy-2,2,3-trimethylcyclopent-3-enyl]acetate; (-)-Bornane-2,5-dione; (-)-5-Oxo-1,2-campholide; (-)-3-exo-Hydroxycamphor

Related pathways
  Valine, leucine and isoleucine degradation
